Disease: Dyssomnias
Species: Mus musculus
Database: Rat Genome Database disease ontology annotations
Description: A broad category of sleep disorders characterized by either hypersomnolence or insomnia. The three major subcategories include intrinsic (i.e., arising from within the body) (SLEEP DISORDERS, INTRINSIC), extrinsic (secondary to environmental conditions or various pathologic conditions), and disturbances of circadian rhythm. (From Thorpy, Sleep Disorders Medicine, 1994, p187)
Identifier: DOID:9002111
Synonyms: Adjustment Sleep Disorder; Adjustment Sleep Disorders; Dyssomnia; Environmental Sleep Disorder; Environmental Sleep Disorders; Extrinsic Sleep Disorder
Parent terms: is a sleep disorder
Child terms with annotated genes: advanced sleep phase syndrome (9); Intrinsic Sleep Disorders (267); Sleep Deprivation (21)
Evidence codes: ISO sequence orthology

Genes annotated directly (2):
- Hnmt (histamine N-methyltransferase): ISO from CTD PMID:33310825
- Rai1 (retinoic acid induced 1): ISO from CTD PMID:19752160

Further genes annotated to more specific terms (294):
Btbd9, Megf10, Plxnd1, Asxl2, Alx4, Lmx1b, Aanat, Ptprd, Csnk1d, Gtf2i, Ypel3, Cxcl5, Phip, Nrg1, S100b, Ptch1, Ntrk1, Arvcf, Slc9a3, Aspm, Csnk2a1, Il1b, Mog, Kif7, Npc1,
Il10, Nrgn, Dscam, Nfil3, Cry1, Vars2, Slc30a9, Gli2, Hgsnat, Sdhd, Nrp2, Bche, Pomc, Dnmt1, Ldlr, Gabrr3, Nefl, Tlx3, Socs2, Serpine1, Lepr, Ins2, Il1rl1, Rhobtb2, Slc17a5,
Jph3, Actb, Il33, Hmox1, Ptgs1, Mettl23, Col2a1, Ank3, Ago2, Lep, Ctcf, Cpt2, Tardbp, Mir146, Trf, Il18, Cplane1, Ngf, Mmp9, Pdgfb, Ino80, Deaf1, Myorg, Ret, Srcap,
Alms1, Trh, Slc2a10, Dyrk1a, Drd3, Gdnf, Eif2s3x, Crh, Myo1h, Gsr, Gjb4, Timeless, Nf1, Poc1a, Scn5a, Slc11a2, Crp, Selenon, Tnfrsf1a, Magel2, Abcb1b, Nubpl, Zfx, Per2, Wdr26,
Prnp, Bace1, Nampt, Ppargc1a, H2-Aa, Afg2b, Fgfr3, Psat1, Ptx3, Bmp7, Gabrb3, Ghrl, Pla2g7, Cox20, Gch1, Chrna3, Atxn3, Ngb, Cysltr2, Per3, Hcrt, Wdr44, Camk2b, Camta1, Map2k4,
Kmt2c, Cyba, Edn3, Tra2b, Drd1, Dlat, Arid1b, F11, Cttn, Pik3ca, Cst3, Qars1, Kcna1, Meis1, Armc9, Chkb, Qrich1, Brsk2, Arv1, Npy, Ctsk, Edn1, Ehmt1, Naa10, Tacr1,
Tph2, Hcrtr2, Wdr20, Unc80, Ctsh, Scn10a, Lbx1, Kmt2a, Adora1, Prr12, Mtor, Tac1, Smc1a, Crebbp, Apoe, Bicd2, Sftpb, Bhlhe40, Adora2a, Vps13d, Baz2b, Cpt1b, Icam1, Ddx3x, Flvcr1,
Hbb-b1, Chd4, Las1l, Slc12a2, Sptlc1, Mapt, Hp, Nr3c1, Agtpbp1, Ugp2, Camk2d, Nos3, Cd40lg, Gata4, Tubb4a, Grin2b, Cacna1a, Arid1a, Il6, Mir223, Eef2, Gnas, Rps6ka3, Cp, Cysltr1,
Tbp, Nalcn, Tbx1, Hnf1a, Aff3, Rtn4ip1, Brwd3, Slc6a4, Notch2, Trrap, Tnf, Ednra, Il6ra, Ddc, Ptgs2, Surf1, Vdr, Arhgef9, Rela, Zfp292, Nsd1, Puf60, Nav3, Tubb2a, Shank3,
Zbtb18, Ids, Rusc2, Eif3g, Col6a1, H2-Ab1, Satb2, Gc, Dennd5b, Trappc4, Gnptab, Kdm5b, Nexmif, Polr3a, Ctsa, Muc1, Ttn, Phox2b, Ccl5, Tsc2, Gls, Htr2c, Slc35a2, Tmem208, Ccl2,
Spop, Eln, App, Stat1, Ltc4s, Ghsr, Bdnf, Col4a1, Map4, Chd8, Rorc, Kif5b, Ctla4, Stx1b, Lins1, Itpr1, Ace, Scn2a, Htr2a, Kcnq3, Cyp27a1, H2-Eb1, Adipoq, Pura, Ctss,
mt-Nd5, Tbcd, Penk, Atn1, Slc25a42, Adrb1, Eif5a, Tgfb2, Wnk3, Chd2, Abcb1a, Nos2, Ankrd11, Cnp, Adar, Ghrh, Hecw2, Chd7, Mecp2
